Regulon: Scf00044.g5023 targets
Species: Utricularia gibba
Database: PlantRegMap
Method: promoter scan with the factor's binding motif, no further support

Genes with the motif in their promoter (338):
Scf00262.g14080, Scf00942.g22850, Scf00005.g995, Scf00791.g21790, Scf00208.g12618, Scf01160.g23998, Scf00059.g6111, Scf00023.g3090, Scf00039.g4552, Scf00499.g18656, Scf00355.g16144, Scf00894.g22552, Scf00022.g3050, Scf00054.g5760, Scf00196.g12209, Scf00987.g23134, Scf00202.g12413, Scf00459.g18049, Scf00058.g6053, Scf00042.g4814, Scf00373.g16484, Scf00230.g13283, Scf00122.g9557, Scf00004.g800, Scf01212.g24186,
Scf00410.g17189, Scf00715.g21081, Scf00060.g6147, Scf00024.g3213, Scf00005.g932, Scf00869.g22374, Scf01380.g24657, Scf00280.g14527, Scf00055.g5798, Scf00080.g7326, Scf00314.g15273, Scf00114.g9167, Scf00028.g3534, Scf00381.g16652, Scf00004.g847, Scf00088.g7819, Scf00231.g13298, Scf00328.g15564, Scf00280.g14529, Scf00034.g4157, Scf00089.g7880, Scf02346.g25794, Scf00750.g21409, Scf00105.g8710, Scf00411.g17204,
Scf00093.g8092, Scf00245.g13662, Scf00092.g8022, Scf00063.g6418, Scf02240.g25735, Scf01304.g24455, Scf00019.g2679, Scf00050.g5479, Scf04534.g26489, Scf00569.g19569, Scf01763.g25324, ctg10819.g26677, Scf00356.g16173, Scf00240.g13550, Scf00880.g22450, Scf00152.g10718, Scf00053.g5667, Scf00105.g8709, Scf00351.g16063, Scf00140.g10297, Scf00227.g13185, Scf00123.g9576, Scf00207.g12563, Scf00346.g15950, Scf00179.g11646,
Scf00124.g9629, Scf00766.g21558, Scf01114.g23778, Scf00090.g7900, Scf00037.g4435, Scf00046.g5143, Scf00044.g4983, Scf00123.g9577, Scf00138.g10205, Scf00061.g6247, Scf00041.g4789, Scf02091.g25636, Scf00411.g17205, Scf00178.g11629, Scf00001.g329, Scf02240.g25734, Scf01356.g24605, Scf00294.g14842, Scf00631.g20265, Scf00564.g19511, Scf00695.g20883, Scf00030.g3814, Scf00486.g18461, Scf00004.g778, Scf00292.g14804,
Scf01011.g23244, Scf00437.g17666, Scf00280.g14537, Scf00340.g15823, Scf00123.g9593, Scf01568.g25071, Scf00775.g21647, Scf00016.g2392, Scf00005.g931, Scf00102.g8574, Scf00018.g2619, Scf01510.g24969, Scf00090.g7899, Scf00890.g22520, Scf00268.g14237, Scf00008.g1383, Scf00003.g610, Scf00101.g8532, Scf00305.g15107, Scf00002.g424, Scf00642.g20389, Scf00158.g10961, Scf00168.g11333, Scf00035.g4262, Scf00220.g12981,
Scf00096.g8286, Scf00082.g7479, Scf00012.g1839, Scf04640.g26517, Scf01577.g25084, Scf00092.g8024, Scf00776.g21658, Scf00324.g15495, Scf00094.g8173, Scf00340.g15822, Scf00158.g10960, Scf00014.g2070, Scf00043.g4911, Scf00074.g6978, Scf00344.g15903, Scf00351.g16069, Scf00016.g2387, Scf00202.g12412, Scf00143.g10380, Scf00516.g18910, Scf00365.g16343, Scf00233.g13370, Scf00346.g15949, Scf00116.g9278, Scf00077.g7178,
Scf00460.g18054, Scf00113.g9115, Scf00812.g21962, Scf00400.g16998, Scf00668.g20649, Scf00583.g19752, Scf00643.g20392, Scf00037.g4436, Scf00700.g20936, Scf00230.g13282, Scf00238.g13497, Scf00011.g1737, Scf00023.g3163, Scf01874.g25443, Scf00004.g801, Scf00021.g2962, Scf00464.g18109, Scf00913.g22681, Scf00563.g19491, Scf00241.g13554, Scf00159.g10991, Scf00425.g17455, Scf00364.g16323, Scf00013.g2018, Scf00036.g4344,
Scf00414.g17256, Scf00832.g22101, Scf00026.g3363, Scf00017.g2401, Scf00244.g13637, Scf00050.g5482, Scf00212.g12715, Scf00610.g20064, Scf00314.g15286, Scf00234.g13403, Scf00094.g8138, Scf00677.g20730, Scf01037.g23399, Scf00760.g21502, Scf02383.g25820, Scf00020.g2848, Scf00423.g17419, Scf00489.g18518, Scf00493.g18569, Scf00017.g2469, Scf00036.g4370, Scf00004.g848, ctg10819.g26676, Scf00585.g19781, Scf00663.g20599,
Scf00024.g3207, Scf00007.g1235, Scf00002.g457, Scf00292.g14807, Scf00031.g3935, Scf02532.g25905, Scf00332.g15660, Scf00033.g4084, Scf00102.g8587, Scf01695.g25243, Scf00207.g12567, Scf00708.g21016, Scf00024.g3208, Scf01128.g23845, Scf00064.g6453, Scf00029.g3728, Scf00031.g3934, Scf00326.g15547, Scf00439.g17690, Scf00115.g9209, Scf03564.g26254, Scf00140.g10267, Scf00306.g15147, Scf00868.g22365, Scf00042.g4813,
Scf00942.g22849, Scf01240.g24275, Scf00118.g9366, Scf00185.g11811, Scf00013.g1959, Scf01079.g23615, Scf00036.g4345, Scf01094.g23690, Scf04534.g26488, Scf00080.g7382, Scf00005.g982, Scf00013.g1984, Scf00493.g18570, Scf00860.g22307, Scf00035.g4250, Scf00750.g21408, Scf00491.g18560, Scf00745.g21364, Scf01192.g24111, Scf00060.g6146, Scf00020.g2837, Scf01419.g24766, Scf00623.g20168, Scf00312.g15235, Scf01868.g25435,
Scf00488.g18510, Scf00944.g22862, Scf00049.g5402, Scf00269.g14261, Scf00002.g433, Scf00831.g22089, Scf00572.g19625, Scf00046.g5146, Scf00029.g3721, Scf00418.g17347, Scf01195.g24122, Scf00104.g8654, Scf00031.g3922, Scf00023.g3087, Scf00397.g16959, Scf01745.g25303, Scf00760.g21503, Scf01136.g23879, Scf00259.g13997, Scf00392.g16838, Scf00772.g21621, Scf00715.g21082, Scf00448.g17845, Scf00031.g3874, Scf00709.g21030,
Scf00004.g777, Scf00068.g6664, Scf00102.g8589, Scf00028.g3555, Scf00038.g4508, Scf00005.g951, Scf00207.g12566, Scf00552.g19365, Scf00265.g14143, ctg41906.g28124, Scf00392.g16836, Scf00203.g12419, Scf00614.g20101, Scf00561.g19465, Scf00642.g20375, Scf00062.g6329, Scf00064.g6477, Scf00099.g8406, Scf00020.g2816, Scf00001.g282, Scf01072.g23583, Scf00031.g3881, Scf00618.g20127, Scf00212.g12735, Scf00017.g2468,
Scf00508.g18789, Scf00276.g14417, Scf00151.g10680, Scf00095.g8184, Scf00055.g5850, Scf00300.g15008, Scf00059.g6131, Scf00063.g6356, Scf00053.g5666, Scf00180.g11697, Scf00134.g10058, Scf00290.g14780, Scf00241.g13558, Scf00002.g402, Scf00756.g21463, Scf00101.g8531, Scf00009.g1576, Scf00488.g18507, ctg32482.g27849, Scf00623.g20165, Scf00002.g489, Scf00004.g763, Scf00407.g17139, Scf00009.g1501, Scf00018.g2606,
Scf00397.g16960, Scf00048.g5281, Scf00371.g16448, Scf00028.g3593, Scf00005.g952, Scf00050.g5478, Scf02747.g25997, Scf00024.g3238, Scf01202.g24147, Scf00028.g3594, Scf00218.g12921, Scf00001.g328, Scf00030.g3785
